L-lysine biosynthesis via DAP pathway in Planktothrix agardhii NIVA-CYA 126/8

Class: Amino-acid biosynthesis. Proteins placed by automatic annotation (unreviewed entries).

Sub-pathway: (S)-tetrahydrodipicolinate from L-aspartate
Step 1 of 4: aspartate kinase (EC 2.7.2.4). Genes: A19Y_1424 (A0A073CR25)
  L-aspartate + ATP = 4-phospho-L-aspartate + ADP [RHEA:23776]
Step 2 of 4: aspartate-semialdehyde dehydrogenase (EC 1.2.1.11). Genes: asd (A19Y_2261, A0A073CGD6)
  L-aspartate 4-semialdehyde + phosphate + NADP(+) = 4-phospho-L-aspartate + NADPH + H(+) [RHEA:24284]
Step 3 of 4: 4-hydroxy-tetrahydrodipicolinate synthase (EC 4.3.3.7). Genes: dapA (A19Y_2262, A0A073CH03)
  L-aspartate 4-semialdehyde + pyruvate = (2S,4S)-4-hydroxy-2,3,4,5-tetrahydrodipicolinate + H2O + H(+) [RHEA:34171]

Sub-pathway: LL-2,6-diaminopimelate from (S)-tetrahydrodipicolinate (aminotransferase route)
Step 1 of 1: LL-diaminopimelate aminotransferase (EC 2.6.1.83). Genes: dapL (A19Y_4369, A0A073CM83)
  (2S,6S)-2,6-diaminopimelate + 2-oxoglutarate = (S)-2,3,4,5-tetrahydrodipicolinate + L-glutamate + H2O + H(+) [RHEA:23988]

Sub-pathway: DL-2,6-diaminopimelate from LL-2,6-diaminopimelate
Step 1 of 1: diaminopimelate epimerase (EC 5.1.1.7). Genes: dapF (A19Y_0786, A0A073CPL5)
  (2S,6S)-2,6-diaminopimelate = meso-2,6-diaminopimelate [RHEA:15393]

Sub-pathway: L-lysine from DL-2,6-diaminopimelate
Step 1 of 1: diaminopimelate decarboxylase (EC 4.1.1.20). Genes: lysA (A19Y_2086, A0A073CH73)
  meso-2,6-diaminopimelate + H(+) = L-lysine + CO2 [RHEA:15101]
